Protein biosynthesis > mRNA quality control > NMD Nonsense-Mediated Decay
Erigeron canadensis, MapMan bin assignment (PLAZA 5.0)

Identifier: 17.3.2
Parent bin: Protein biosynthesis > mRNA quality control
Child terms with annotated genes: Protein biosynthesis > mRNA quality control > NMD Nonsense-Mediated Decay > eRF1-eRF3 aberrant mRNA detection complex (6); Protein biosynthesis > mRNA quality control > NMD Nonsense-Mediated Decay > SMG1C protein kinase complex (3); Protein biosynthesis > mRNA quality control > NMD Nonsense-Mediated Decay > effector protein (UPF1) (1); Protein biosynthesis > mRNA quality control > NMD Nonsense-Mediated Decay > co-effector protein (UPF2) (1); Protein biosynthesis > mRNA quality control > NMD Nonsense-Mediated Decay > co-effector protein (UPF3) (1); Protein biosynthesis > mRNA quality control > NMD Nonsense-Mediated Decay > effector protein (SMG7) (2)

Protein biosynthesis > mRNA quality control > NMD Nonsense-Mediated Decay > eRF1-eRF3 aberrant mRNA detection complex (6):
ECA232G0414, ECA233G2375, ECA236G2880, ECA238G4744, ECA240G2689, ECA246G4873

Protein biosynthesis > mRNA quality control > NMD Nonsense-Mediated Decay > SMG1C protein kinase complex (3):
ECA232G2080 ECA240G0059 ECA248G2820

Protein biosynthesis > mRNA quality control > NMD Nonsense-Mediated Decay > effector protein (UPF1) (1):
- ECA233G4074

Protein biosynthesis > mRNA quality control > NMD Nonsense-Mediated Decay > co-effector protein (UPF2) (1):
ECA238G4557

Protein biosynthesis > mRNA quality control > NMD Nonsense-Mediated Decay > co-effector protein (UPF3) (1):
ECA236G4953

Protein biosynthesis > mRNA quality control > NMD Nonsense-Mediated Decay > effector protein (SMG7) (2):
ECA248G1036, ECA238G4638
